Protoheme biosynthesis in Gulbenkiania mobilis

Class: Porphyrin-containing compound metabolism. Proteins placed by automatic annotation (unreviewed entries).

Sub-pathway: protoheme from protoporphyrin-IX
Step 1 of 1: protoporphyrin ferrochelatase (EC 4.98.1.1); coproporphyrin ferrochelatase (EC 4.99.1.9). Genes: hemH (Ga0061063_2186, A0A0K6H1K6)
  heme b + 2 H(+) = protoporphyrin IX + Fe(2+) [RHEA:22584]
  Fe-coproporphyrin III + 2 H(+) = coproporphyrin III + Fe(2+) [RHEA:49572]

Not placed at a step:
Other members. Genes: Ga0061063_1615 (A0A0K6GX82)
